Organism: Mucispirillum schaedleri ASF457, genome GCF_000487995.2 (Deferribacterota); 39 of 67 orthologous groups of one pathway present.

- DusA, tRNA-dihydrouridine synthase (COG0042; EC 1.3.1.91): N508_RS04940 (WP_023275294.1, 326 aa)
- MiaA, tRNA A37 N6-isopentenylltransferase MiaA (COG0324; EC 2.5.1.75): N508_RS00425 (WP_023276721.1, 306 aa)
- MiaB, tRNA A37 methylthiotransferase MiaB (COG0621; EC 2.8.4.3): N508_RS01495 (WP_023276314.1, 437 aa), N508_RS05315 (WP_023275368.1, 437 aa), N508_RS06315 (WP_023275559.1, 421 aa)
- TsaB, tRNA A37 threonylcarbamoyladenosine modification protein TsaB (COG1214): N508_RS00745 (WP_076653906.1, 195 aa)
- TsaC, tRNA A37 threonylcarbamoyladenosine synthetase subunit TsaC/SUA5/YrdC (COG0009; EC 2.7.7.87): N508_RS02715 (WP_023274861.1, 190 aa)
- TsaD, tRNA A37 threonylcarbamoyltransferase TsaD (COG0533; EC 2.3.1.234): N508_RS04945 (WP_023275295.1, 331 aa)
- TsaE, tRNA A37 threonylcarbamoyladenosine biosynthesis protein TsaE (COG0802): N508_RS02295 (WP_023276470.1, 138 aa)
- TcdA, tRNA A37 threonylcarbamoyladenosine dehydratase (COG1179): N508_RS08310 (WP_023275955.1, 266 aa)
- Trm11, tRNA G10 N-methylase Trm11 (COG1041; EC 2.1.1.214): N508_RS08235 (WP_023275941.1, 419 aa)
- TrmB, tRNA G46 N7-methylase TrmB (COG0220; EC 2.1.1.33): N508_RS05940 (WP_023275488.1, 245 aa)
- TrmD, tRNA G37 N-methylase TrmD (COG0336; EC 2.1.1.228): N508_RS09710 (WP_023276881.1, 430 aa)
- MnmA, tRNA U34 2-thiouridine synthase MnmA/TrmU, contains the PP-loop ATPase domain (COG0482; EC 2.8.1.13): N508_RS02860 (WP_023274892.1, 352 aa)
- MnmC, tRNA U34 5-methylaminomethyl-2-thiouridine-forming methyltransferase MnmC (COG4121; EC 2.1.1.61): N508_RS09995 (WP_023276555.1, 225 aa)
- MnmE, tRNA U34 5-carboxymethylaminomethyl modifying GTPase MnmE/TrmE (COG0486): N508_RS06645 (WP_023275623.1, 451 aa)
- MnmG, tRNA U34 5-carboxymethylaminomethyl modifying enzyme MnmG/GidA (COG0445): N508_RS06610 (WP_023275616.1, 621 aa), N508_RS06620 (WP_023275618.1, 621 aa)
- PcnB, tRNA nucleotidyltransferase/poly(A) polymerase (COG0617; EC 2.7.7.72): N508_RS00695 (WP_023276159.1, 874 aa), N508_RS06070 (WP_023275514.1, 373 aa)
- QueA, S-adenosylmethionine:tRNA-ribosyltransferase-isomerase (queuine synthetase) (COG0809; EC 2.4.99.17): N508_RS06500 (WP_023275594.1, 340 aa)
- QueC, 7-cyano-7-deazaguanine synthase (queuosine biosynthesis) (COG0603; EC 6.3.4.20): N508_RS01735 (WP_023276360.1, 224 aa)
- QueD, 6-pyruvoyl-tetrahydropterin synthase (COG0720; EC 4.1.2.50): N508_RS01420 (WP_023276299.1, 120 aa)
- QueE, 7-carboxy-7-deazaguanine synthase NrdG/QueE (COG0602; EC:4.3.99.3): N508_RS00980 (WP_023276216.1, 233 aa)
- Gcd14, tRNA A58 N-methylase Trm61 (COG2519; EC 2.1.1.220): N508_RS06045 (WP_023275509.1, 257 aa)
- SpoU, tRNA G18 (ribose-2'-O)-methylase SpoU (COG0566; EC 2.1.1.34): N508_RS10020 (WP_023276561.1, 228 aa)
- TadA, tRNA(Arg) A34 adenosine deaminase TadA (COG0590; EC 3.5.4.33): N508_RS01965 (WP_023276404.1, 153 aa)
- RluF, tRNA(Tyr)-35 pseudouridylate synthase RluF (COG1187): N508_RS01425 (WP_023276300.1, 242 aa)
- Tgt, Queuine/archaeosine tRNA-ribosyltransferase (COG0343; EC 2.4.2.29): N508_RS05165 (WP_023275337.1, 370 aa)
- TilS, tRNA(Ile)-lysidine synthase TilS/MesJ or tRNA-C32 2-thiocytidine synthase TtcA (COG0037; EC 6.3.4.19;EC 2.8.1.-): N508_RS00820 (WP_023276184.1, 409 aa)
- Trl1, tRNA splicing ligase (COG5324): N508_RS08390 (WP_023275970.1, 716 aa)
- Trm4, tRNA-C34 or C48 C5-methylase Trm4/Trm9 (COG0144; EC:2.1.1.229;EC 2.1.1.-): N508_RS07825 (WP_023275867.1, 452 aa)
- Trm7, tRNA-C32/G34 (ribose-2'-O)-methylase Trm7 (COG0293; EC 2.1.1.205): N508_RS08870 (WP_023276064.1, 197 aa)
- TrmA, tRNA/tmRNA/rRNA uracil-C5-methylase, TrmA/RlmC/RlmD family (COG2265; EC 2.1.1.35;EC 2.1.1.189;EC 2.1.1.190): N508_RS05815 (WP_179077827.1, 381 aa)
- TrmFO, Folate-dependent tRNA-U54 methylase TrmFO/GidA (COG1206; EC 2.1.1.74): N508_RS07810 (WP_023275864.1, 445 aa)
- Dcm, tRNA-C38 C5-methylase DNMT2/TRDMT1 (COG0270; EC 2.1.1.204): N508_RS06640 (WP_023275622.1, 352 aa), N508_RS08760 (WP_023276042.1, 327 aa)
- TapT, tRNA-U47 aminocarboxypropyltransferase TapT (COG1187; EC:2.5.1.25): N508_RS01425 (WP_023276300.1, 242 aa)
- TrmL, tRNA(Leu) C34 or U34 (ribose-2'-O)-methylase TrmL, contains SPOUT domain (COG0219; EC 2.1.1.207): N508_RS01115 (WP_023276241.1, 153 aa)
- TrmN6, tRNA1(Val) A37 N6-methylase TrmN6 (COG4123; EC 2.1.1.223): N508_RS08595 (WP_023276011.1, 239 aa)
- TrmR, tRNA 5-hydroxyU34 O-methylase TrmR/YrrM (COG4122; EC 2.1.1.-): N508_RS08455 (WP_023275983.1, 210 aa)
- TruA, tRNA-U38,U39,U40 pseudouridine synthase TruA (COG0101; EC 5.4.99.12): N508_RS06290 (WP_023275554.1, 266 aa)
- TruB, tRNA-U55 pseudouridine synthase TruB (COG0130; EC 5.4.99.25): N508_RS02085 (WP_023276428.1, 297 aa)
- Tyw1, Wyosine [tRNA(Phe)-imidazoG37] synthetase (COG0731; EC 4.1.3.44): N508_RS07200 (WP_023275755.1, 313 aa)
Not found in this genome: MiaE (COG4445), Bud32 (COG3642), Pcc1 (COG2892), QueFC (COG0780), QueG (COG1600), CCA1 (COG1746), Cgi121 (COG1617), Pus10 (COG1258), SEN2 (COG1676), SelU (COG2603), Tan1 (COG1818), Thg1 (COG4021), TiaS (COG1571), TmcA (COG1444), TmcAL (COG1323), Trm5 (COG2520), TrmJ (COG0565), CmoB (COG0500), CmoM (COG2227), TrmK (COG2384), TrmO (COG1720), TrmY (COG1901), Trm1 (COG1867), Trm10 (COG2419), Trm14 (COG0116), TruD (COG0585), Tyw3 (COG1590),  (COG2117)

Pathway or system: tRNA modification.
